Isoprenoid biosynthesis in Petrotoga mobilis SJ95

Genome GCF_000018605.1 (Thermotogota); 9 of 18 orthologous groups present.

- GpsA, Glycerol-3-phosphate dehydrogenase (COG0240; EC 1.1.1.94): PMOB_RS05090 (WP_012208809.1, 361 aa), PMOB_RS07105 (WP_012209189.1, 334 aa)
- GldA, Glycerol dehydrogenase (COG0371; EC 1.1.1.6): PMOB_RS01555 (WP_012208151.1, 389 aa)
- Dxr, 1-deoxy-D-xylulose 5-phosphate reductoisomerase (COG0743; EC 1.1.1.267): PMOB_RS09970 (WP_012209723.1, 385 aa)
- IspA, Geranylgeranyl pyrophosphate synthase (COG0142; EC 2.5.1.10): PMOB_RS00970 (WP_012208041.1, 288 aa)
- IspD, 2-C-methyl-D-erythritol 4-phosphate cytidylyltransferase (COG1211; EC 2.7.7.60): PMOB_RS06250 (WP_012209034.1, 227 aa)
- IspE, 4-diphosphocytidyl-2-C-methyl-D-erythritol 2-phosphate synthase (COG1947; EC 2.7.1.148): PMOB_RS00820 (WP_012208014.1, 257 aa)
- IspF, 2-C-methyl-D-erythritol 2,4-cyclodiphosphate synthase (COG0245; EC 4.6.1.12): PMOB_RS06030 (WP_012208991.1, 162 aa)
- IspG, 4-hydroxy-3-methylbut-2-enyl diphosphate synthase IspG/GcpE (COG0821; EC 1.17.7.1;EC 1.17.7.3): PMOB_RS09980 (WP_012209725.1, 349 aa)
- IspH, 4-Hydroxy-3-methylbut-2-enyl diphosphate reductase IspH (COG0761; EC 1.17.7.4): PMOB_RS08315 (WP_012209410.1, 284 aa)
Not found in this genome: GlpA (COG0578), DAK1 (COG2376), PksG (COG3425), HMG1 (COG1257), ERG12 (COG1577), ERG8 (COG3890), MVD1 (COG3407), Idi (COG1443), LldD (COG1304)
